Target: Col19a1
Organism: Rattus norvegicus (translated from human by orthology)
Identifier: D3ZCQ0

Regulation collected from pathway and interaction resources:
A0A0G2JSI8 regulates transcription of Col19a1 [HTRIdb; PMID 20610535]